A KEGG organism pathway
Organism: Microbacterium plantarum (Prokaryotes > Bacteria > Actinomycetota > Microbacterium)
Derived from the reference map by orthology, which does not show that the pathway is active here.
Only part of this genome's gene assignments is listed here.

Genes:
ligA (VC184_07225): DNA ligase (NAD+) [K01972; EC 6.5.1.2]
polA (VC184_07980): DNA polymerase I [K02335; EC 2.7.7.7]
uvrB (VC184_05605): excinuclease ABC subunit B [K03702]
uvrC (VC184_05625): excinuclease ABC subunit C [K03703]
mfd (VC184_08720): transcription-repair coupling factor (superfamily II helicase) [K03723; EC 5.6.2.4]

Name of this pathway: Nucleotide excision repair - Microbacterium plantarum
KEGG pathway mpln03420
Class: Genetic Information Processing > Replication and repair
